UMP biosynthesis via de novo pathway in Veillonella rodentium

Class: Pyrimidine metabolism. Proteins placed by automatic annotation (unreviewed entries).

Sub-pathway: (S)-dihydroorotate from bicarbonate
Step 1 of 3: carbamoyl-phosphate synthase (glutamine-hydrolyzing) (EC 6.3.5.5); glutaminase (EC 3.5.1.2). Genes: carA (SAMEA44547418_00586, A0A239YP13)
  hydrogencarbonate + L-glutamine + 2 ATP + H2O = carbamoyl phosphate + L-glutamate + 2 ADP + phosphate + 2 H(+) [RHEA:18633]
  L-glutamine + H2O = L-glutamate + NH4(+) [RHEA:15889]
Step 1 of 3: carbamoyl-phosphate synthase (glutamine-hydrolyzing) (EC 6.3.5.5); carbamoyl-phosphate synthase (ammonia) (EC 6.3.4.16). Genes: carB (SAMEA44547418_00587, A0A239YN24)
  hydrogencarbonate + L-glutamine + 2 ATP + H2O = carbamoyl phosphate + L-glutamate + 2 ADP + phosphate + 2 H(+) [RHEA:18633]
  hydrogencarbonate + NH4(+) + 2 ATP = carbamoyl phosphate + 2 ADP + phosphate + 2 H(+) [RHEA:18029]
Step 2 of 3: aspartate carbamoyltransferase (EC 2.1.3.2). Genes: pyrB (SAMEA44547418_00584, A0A239YPP8)
  carbamoyl phosphate + L-aspartate = N-carbamoyl-L-aspartate + phosphate + H(+) [RHEA:20013]
Step 3 of 3: dihydroorotase (EC 3.5.2.3). Genes: pyrC (SAMEA44547418_00585, A0A239YP10)
  (S)-dihydroorotate + H2O = N-carbamoyl-L-aspartate + H(+) [RHEA:24296]

Sub-pathway: UMP from orotate
Step 1 of 2: orotate phosphoribosyltransferase (EC 2.4.2.10). Genes: pyrE (SAMEA44547418_00420, A0A239YL17)
  orotidine 5'-phosphate + diphosphate = orotate + 5-phospho-alpha-D-ribose 1-diphosphate [RHEA:10380]
Step 2 of 2: orotidine-5'-phosphate decarboxylase (EC 4.1.1.23). Genes: pyrF (SAMEA44547418_00421, A0A239YL26)
  orotidine 5'-phosphate + H(+) = UMP + CO2 [RHEA:11596]

Not placed at a step:
Member. Genes: pyrDB (SAMEA44547418_00589, A0A239YNH9)
  (S)-dihydroorotate + A = orotate + AH2 [RHEA:18073]
Other members. Genes: pyrK (SAMEA44547418_00588, A0A239YP08)
